Gut microbiome atlas model msp_0323: One carbon pool by folate
Organism: unclassified Clostridiales (metagenomic species pangenome msp_0323)
16 reactions.
The model file names no subsystems; reactions are grouped by the subsystem or pathway that their identifiers have in BiGG, VMH, KEGG or MetaCyc, so a group may be only a fragment of its pathway.

1. 5,6,7,8-Tetrahydrofolate:NAD+ oxidoreductase, EC 1.5.1.3
   NADH + H+ + Dihydrofolate → NAD + Tetrahydrofolate  (cytosol)

2. Formate:tetrahydrofolate ligase (ADP-forming), EC 3.5.4.9, 6.3.4.3
   ATP + Formate + Tetrahydrofolate → ADP + Phosphate + 10-Formyltetrahydrofolate  (cytosol)

3. 5,10-Methenyltetrahydrofolate 5-hydrolase(decyclizing), EC 3.5.4.9, 6.3.4.3
   H2O + 5-10-Methenyltetrahydrofolate ⇌ H+ + 10-Formyltetrahydrofolate  (cytosol)

4. 10-Formyltetrahydrofolate:L-methionyl-tRNA N-formyltransferase, EC 2.1.2.9
   10-Formyltetrahydrofolate + L-Methionyl-tRNA → H+ + Tetrahydrofolate + N-Formylmethionyl-tRNA  (cytosol)

5. dihydrofolate reductase, EC 1.5.1.3
   2 NADP + Tetrahydrofolate → 2 NADPH + 2 H+ + Folate  (cytosol)

6. 5,6,7,8-Tetrahydrofolate:NAD+ oxidoreductase, EC 1.5.1.3
   2 NAD + Tetrahydrofolate ⇌ 2 NADH + 2 H+ + Folate  (cytosol)

7. 5,6,7,8-Tetrahydrofolate:NADP+ oxidoreductase, EC 1.5.1.3
   NADPH + H+ + Dihydrofolate → NADP + Tetrahydrofolate  (cytosol)

8. 5,10-methylenetetrahydrofolate:NADP+ oxidoreductase, EC 1.5.1.5
   NADP + 5-10-Methylenetetrahydrofolate ⇌ NADPH + 5-10-Methenyltetrahydrofolate  (cytosol)

9. rxn03005, EC 2.1.2.2
   H2O + 5-10-Methenyltetrahydrofolate + GAR → 2 H+ + Tetrahydrofolate + N-Formyl-GAR  (cytosol)

10. 5-methyltetrahydrofolate:NADP+ oxidoreductase, EC 1.5.1.20, 1.7.99.5
   NADPH + H+ + 5-10-Methylenetetrahydrofolate → NADP + 5-Methyltetrahydrofolate  (cytosol)

11. Dihydrofolate:NAD+ oxidoreductase, EC 1.5.1.3
   NAD + Dihydrofolate → NADH + H+ + Folate  (cytosol)

12. Dihydrofolate:NADP+ oxidoreductase, EC 1.5.1.3
   NADP + Dihydrofolate → NADPH + H+ + Folate  (cytosol)

13. 5-Formyltetrahydrofolate cyclo-ligase (ADP-forming), EC 6.3.3.2
   ATP + 5-Formyltetrahydrofolate → ADP + Phosphate + 5-10-Methenyltetrahydrofolate  (cytosol)

14. 5-Formiminotetrahydrofolate ammonia-lyase (cyclizing), EC 4.3.1.4
   2 H+ + 5-Formiminotetrahydrofolate → NH3 + 5-10-Methenyltetrahydrofolate  (cytosol)

15. 5-Formyltetrahydrofolate:L-glutamate N-formiminotransferase, EC 2.1.2.5
   L-Glutamate + 5-Formyltetrahydrofolate → H+ + Tetrahydrofolate + N-Formyl-L-glutamate  (cytosol)

16. 5-methyltetrahydrofolate:NAD+ oxidoreductase, EC 1.5.1.20
   NADH + H+ + 5-10-Methylenetetrahydrofolate → NAD + 5-Methyltetrahydrofolate  (cytosol)